Organism: Panicum virgatum
Source: PlantRegMap (part 6 of 15)

Genes with the motif in their promoter, continued:
Pavir.6KG207000, Pavir.7KG036700, Pavir.1KG538000, Pavir.6KG065400, Pavir.7NG118000, Pavir.6KG327000, Pavir.8NG152300, Pavir.4KG203700, Pavir.9KG458700, Pavir.9KG621400, Pavir.1NG095200, Pavir.2KG341200, Pavir.3KG514200, Pavir.J335200, Pavir.9NG539300, Pavir.4KG086400, Pavir.J094700, Pavir.J136600, Pavir.5KG141600, Pavir.6NG183800, Pavir.2NG614200, Pavir.3KG493800, Pavir.8KG178500, Pavir.9NG532900, Pavir.1NG108600,
Pavir.6NG111700, Pavir.7KG315000, Pavir.2KG322500, Pavir.5KG460000, Pavir.1NG372000, Pavir.6KG376500, Pavir.2NG121900, Pavir.3NG145600, Pavir.5KG048700, Pavir.6NG006500, Pavir.2KG329800, Pavir.6NG273800, Pavir.3KG525500, Pavir.2KG543700, Pavir.6NG362900, Pavir.4NG302900, Pavir.2NG367500, Pavir.7KG191200, Pavir.5NG337700, Pavir.5NG016900, Pavir.5NG634700, Pavir.5KG244900, Pavir.3KG346500, Pavir.9NG268700, Pavir.2NG295300,
Pavir.2NG550400, Pavir.2NG240700, Pavir.5KG294700, Pavir.7NG008100, Pavir.7KG427300, Pavir.8NG124100, Pavir.9KG194000, Pavir.5KG418300, Pavir.5NG005100, Pavir.3NG266500, Pavir.2KG065100, Pavir.4KG311200, Pavir.5NG110500, Pavir.6NG014500, Pavir.5NG299700, Pavir.1KG181200, Pavir.2NG429700, Pavir.1NG006100, Pavir.6NG046800, Pavir.5KG182900, Pavir.9KG066100, Pavir.6NG340200, Pavir.2KG073100, Pavir.4NG213500, Pavir.9KG532600,
Pavir.J462400, Pavir.2NG393500, Pavir.9NG113900, Pavir.9KG599100, Pavir.7NG232000, Pavir.9KG572700, Pavir.6KG261500, Pavir.J611600, Pavir.2NG515800, Pavir.9KG302500, Pavir.2KG559600, Pavir.9NG613700, Pavir.J575500, Pavir.5KG499800, Pavir.1KG516200, Pavir.8KG371100, Pavir.8NG035000, Pavir.3KG035800, Pavir.9NG048300, Pavir.1KG544700, Pavir.4KG358200, Pavir.9KG132400, Pavir.4NG070100, Pavir.2KG122700, Pavir.J049000,
Pavir.5KG486900, Pavir.1KG241000, Pavir.8NG140900, Pavir.5NG441200, Pavir.2KG434600, Pavir.4KG250300, Pavir.7NG145200, Pavir.4NG169400, Pavir.1KG299500, Pavir.6KG254900, Pavir.3KG284200, Pavir.3NG044500, Pavir.9KG621500, Pavir.8KG013200, Pavir.8KG034700, Pavir.2NG172200, Pavir.5NG040300, Pavir.J597600, Pavir.5NG397600, Pavir.9NG689700, Pavir.5NG195400, Pavir.4KG214600, Pavir.9NG545600, Pavir.5NG531200, Pavir.3NG173200,
Pavir.9NG403900, Pavir.9NG328800, Pavir.9NG103500, Pavir.5KG445000, Pavir.7KG359500, Pavir.3KG308300, Pavir.4KG031300, Pavir.1NG255800, Pavir.2NG118400, Pavir.3KG480300, Pavir.J098300, Pavir.2KG551500, Pavir.2KG348400, Pavir.6NG290000, Pavir.5KG157900, Pavir.4NG313400, Pavir.5KG156800, Pavir.9KG181200, Pavir.5KG063700, Pavir.8NG041800, Pavir.8NG179900, Pavir.4NG335900, Pavir.2NG362600, Pavir.J169900, Pavir.9NG254800,
Pavir.6NG318900, Pavir.9KG350700, Pavir.5KG406700, Pavir.7KG159800, Pavir.8NG096700, Pavir.9NG491400, Pavir.8NG285000, Pavir.6KG186900, Pavir.9NG791900, Pavir.2KG501900, Pavir.6KG409400, Pavir.5KG149900, Pavir.2NG261400, Pavir.7NG114200, Pavir.9NG306700, Pavir.9KG114000, Pavir.4KG186800, Pavir.3KG496500, Pavir.J735900, Pavir.1NG343200, Pavir.J273300, Pavir.8NG184900, Pavir.5NG209700, Pavir.5KG558700, Pavir.8KG103200,
Pavir.5NG329500, Pavir.7KG093700, Pavir.6KG392300, Pavir.8KG015300, Pavir.8KG104700, Pavir.3NG203300, Pavir.2KG196400, Pavir.2KG250100, Pavir.3KG233800, Pavir.2KG193300, Pavir.3KG463500, Pavir.7NG427200, Pavir.9KG387800, Pavir.7NG205100, Pavir.4NG055100, Pavir.6KG051100, Pavir.J583600, Pavir.J453900, Pavir.2NG371600, Pavir.J233800, Pavir.5KG047300, Pavir.6KG044000, Pavir.9KG042600, Pavir.6NG033400, Pavir.8NG068200,
Pavir.4KG302100, Pavir.1KG551800, Pavir.2KG222200, Pavir.3KG158900, Pavir.1KG012100, Pavir.J073700, Pavir.2NG075400, Pavir.1NG252500, Pavir.1NG288700, Pavir.8KG155400, Pavir.1KG554100, Pavir.2KG268900, Pavir.5KG074300, Pavir.4NG333900, Pavir.5NG610300, Pavir.5KG356000, Pavir.9KG059900, Pavir.4KG247600, Pavir.9NG316100, Pavir.5KG157100, Pavir.5KG420700, Pavir.3KG454200, Pavir.2NG590400, Pavir.4KG178000, Pavir.1NG264000,
Pavir.5NG291600, Pavir.8KG220400, Pavir.9NG056000, Pavir.4NG257800, Pavir.3KG545100, Pavir.7NG157300, Pavir.5NG534200, Pavir.8KG103500, Pavir.J549800, Pavir.5KG400700, Pavir.1NG101500, Pavir.9KG087500, Pavir.2NG634600, Pavir.9NG695200, Pavir.8KG246300, Pavir.3KG573300, Pavir.3NG321700, Pavir.9NG816700, Pavir.2KG140400, Pavir.2NG627100, Pavir.3KG554200, Pavir.J416400, Pavir.6NG306400, Pavir.5NG124500, Pavir.3KG171600,
Pavir.5NG408500, Pavir.1KG314500, Pavir.5NG543500, Pavir.8KG313400, Pavir.8KG399100, Pavir.9NG250100, Pavir.7NG425800, Pavir.9NG716600, Pavir.6NG025600, Pavir.J643700, Pavir.4NG328500, Pavir.4NG062100, Pavir.1NG307100, Pavir.9KG233100, Pavir.J128600, Pavir.2NG624000, Pavir.8KG308700, Pavir.J053400, Pavir.5KG243100, Pavir.2NG616100, Pavir.6KG079200, Pavir.2NG183600, Pavir.5NG536900, Pavir.4NG252800, Pavir.2KG311500,
Pavir.2KG526900, Pavir.9KG641600, Pavir.7KG410100, Pavir.J113600, Pavir.6NG069800, Pavir.1KG498200, Pavir.7KG329600, Pavir.4NG302800, Pavir.8NG212300, Pavir.2NG372300, Pavir.2KG132000, Pavir.9NG275200, Pavir.6KG013600, Pavir.7NG084800, Pavir.6KG054500, Pavir.2KG230200, Pavir.3KG541400, Pavir.3NG242500, Pavir.2KG347400, Pavir.2NG287100, Pavir.2KG415900, Pavir.2NG520000, Pavir.9NG243200, Pavir.8NG200700, Pavir.1KG506900,
Pavir.9NG645500, Pavir.5NG182800, Pavir.5KG369000, Pavir.8NG353500, Pavir.2KG276200, Pavir.5NG047300, Pavir.2KG071000, Pavir.9NG711000, Pavir.7NG216100, Pavir.5KG714500, Pavir.1KG261400, Pavir.7KG271600, Pavir.9NG050700, Pavir.6KG119600, Pavir.8NG045800, Pavir.3NG127300, Pavir.5KG177300, Pavir.9KG468300, Pavir.9NG192200, Pavir.6KG169900, Pavir.6NG327100, Pavir.6NG046400, Pavir.6NG097100, Pavir.J535500, Pavir.7NG373700,
Pavir.7NG395700, Pavir.5NG430400, Pavir.1NG238700, Pavir.2KG425700, Pavir.3NG031400, Pavir.5NG582600, Pavir.7NG370900, Pavir.4KG239600, Pavir.6KG144900, Pavir.9NG003700, Pavir.6KG125800, Pavir.6KG184200, Pavir.9NG802300, Pavir.5KG524300, Pavir.9KG431300, Pavir.7KG150500, Pavir.7KG179800, Pavir.7KG217400, Pavir.1NG528000, Pavir.9NG435200, Pavir.1NG201600, Pavir.5KG380500, Pavir.9KG075600, Pavir.2NG033700, Pavir.2KG197800,
Pavir.2KG155400, Pavir.3NG282000, Pavir.1NG246800, Pavir.5KG666700, Pavir.6NG103600, Pavir.4NG193000, Pavir.5KG413700, Pavir.1NG238600, Pavir.6KG028500, Pavir.3KG050000, Pavir.7KG346900, Pavir.5KG491800, Pavir.J120800, Pavir.9KG316600, Pavir.7KG307300, Pavir.1NG041600, Pavir.9NG400400, Pavir.3KG361200, Pavir.9NG766000, Pavir.7NG382100, Pavir.7NG247500, Pavir.8NG217600, Pavir.6KG160700, Pavir.J127100, Pavir.3KG495200,
Pavir.5NG608000, Pavir.7KG197500, Pavir.3KG102000, Pavir.8KG094600, Pavir.3KG518400, Pavir.5NG063800, Pavir.1KG507700, Pavir.3KG320300, Pavir.5NG602800, Pavir.9NG017100, Pavir.8KG195600, Pavir.8NG244700, Pavir.5NG388600, Pavir.9KG397500, Pavir.1NG348900, Pavir.9KG465600, Pavir.5NG050900, Pavir.2NG097800, Pavir.2NG233700, Pavir.7KG204400, Pavir.6NG353200, Pavir.7KG340900, Pavir.5KG371400, Pavir.2NG621200, Pavir.J385600,
Pavir.2NG145800, Pavir.4NG274400, Pavir.3KG432700, Pavir.3KG364000, Pavir.6NG300300, Pavir.4KG070900, Pavir.6NG167900, Pavir.2KG351200, Pavir.9KG269400, Pavir.1NG342300, Pavir.6KG341500, Pavir.2KG005700, Pavir.8NG279800, Pavir.2NG072200, Pavir.7KG082700, Pavir.6NG329900, Pavir.1KG226700, Pavir.8KG215200, Pavir.3KG530200, Pavir.5KG371300, Pavir.J402100, Pavir.J100800, Pavir.3KG076400, Pavir.8NG296600, Pavir.1KG046500,
Pavir.5KG014200, Pavir.1NG064500, Pavir.3NG051900, Pavir.1KG427200, Pavir.7NG019000, Pavir.8NG274900, Pavir.7NG378300, Pavir.2KG371600, Pavir.5NG512000, Pavir.9NG479900, Pavir.5NG527000, Pavir.2NG187500, Pavir.4NG119400, Pavir.2KG257100, Pavir.1KG199200, Pavir.3KG515700, Pavir.3KG422900, Pavir.9NG289800, Pavir.7NG375500, Pavir.9KG505600, Pavir.6NG352600, Pavir.9NG439700, Pavir.5KG764000, Pavir.7KG404500, Pavir.4KG291000,
Pavir.8NG273600, Pavir.9NG763800, Pavir.5KG096600, Pavir.5KG049200, Pavir.6KG346200, Pavir.8KG192300, Pavir.4NG123800, Pavir.9KG061700, Pavir.J060700, Pavir.7KG355300, Pavir.9KG041200, Pavir.2NG360300, Pavir.1KG168300, Pavir.6KG247100, Pavir.6NG314600, Pavir.8KG263300, Pavir.3KG135300, Pavir.3KG047500, Pavir.2KG471600, Pavir.9NG375600, Pavir.2NG260700, Pavir.4NG165500, Pavir.7KG243200, Pavir.9NG599900, Pavir.8NG064000,
Pavir.1KG079500, Pavir.J085100, Pavir.9NG086100, Pavir.4NG037000, Pavir.7NG263000, Pavir.8NG083600, Pavir.2KG094500, Pavir.7NG290200, Pavir.3KG484300, Pavir.7NG294900, Pavir.8KG014100, Pavir.3KG573900, Pavir.1KG058000, Pavir.5NG256300, Pavir.J205900, Pavir.5KG662100, Pavir.2NG355200, Pavir.1KG241200, Pavir.J759400, Pavir.6KG417300, Pavir.5NG350200, Pavir.6NG367100, Pavir.9NG115000, Pavir.7KG036200, Pavir.5KG260900,
Pavir.5NG166200, Pavir.9NG743700, Pavir.1NG169700, Pavir.J402600, Pavir.1KG115300, Pavir.5KG334100, Pavir.2NG322700, Pavir.5NG604400, Pavir.3NG076000, Pavir.9KG300300, Pavir.2KG229400, Pavir.7KG191400, Pavir.J164200, Pavir.7NG363300, Pavir.9NG085600, Pavir.4NG018000, Pavir.1KG356300, Pavir.1KG302500, Pavir.3KG461300, Pavir.2NG243500, Pavir.9NG013900, Pavir.5KG695900, Pavir.3NG271200, Pavir.7KG392900, Pavir.9KG118000,
Pavir.9NG490200, Pavir.4NG241000, Pavir.2KG291600, Pavir.2NG489400, Pavir.2KG460200, Pavir.3KG080200, Pavir.4NG280800, Pavir.1NG523900, Pavir.5NG271000, Pavir.2KG180400, Pavir.9NG242600, Pavir.5KG082400, Pavir.J125300, Pavir.7KG079100, Pavir.J675400, Pavir.3KG529900, Pavir.3KG389400, Pavir.3KG203400, Pavir.9NG449300, Pavir.5NG077100, Pavir.6KG360900, Pavir.5KG667600, Pavir.9KG336200, Pavir.6NG283000, Pavir.9KG160300,
Pavir.5NG151400, Pavir.5KG374500, Pavir.3NG131100, Pavir.1NG538400, Pavir.3KG032100, Pavir.2KG516000, Pavir.7KG173900, Pavir.5NG043700, Pavir.5KG316300, Pavir.2KG412100, Pavir.J192400, Pavir.7NG029700, Pavir.J542900, Pavir.8NG083300, Pavir.9KG369600, Pavir.6KG374800, Pavir.9KG579400, Pavir.8KG395200, Pavir.9NG391000, Pavir.5KG366600, Pavir.J783000, Pavir.8NG307800, Pavir.2NG440600, Pavir.5KG345500, Pavir.5KG628400,
Pavir.9NG223200, Pavir.2NG149100, Pavir.6KG184900, Pavir.4NG323000, Pavir.9NG827400, Pavir.2KG330000, Pavir.2NG128900, Pavir.1KG322200, Pavir.6KG267300, Pavir.3KG103500, Pavir.6KG413200, Pavir.1KG110500, Pavir.2NG372700, Pavir.1NG323400, Pavir.7NG095400, Pavir.6NG315400, Pavir.8KG391000, Pavir.4KG329700, Pavir.8KG312300, Pavir.7NG420500, Pavir.3NG032100, Pavir.4KG137100, Pavir.3KG055300, Pavir.5NG039100, Pavir.2NG637300,
Pavir.5KG423600, Pavir.6KG272900, Pavir.3KG516900, Pavir.5NG266700, Pavir.1NG027100, Pavir.8KG146400, Pavir.8KG093000, Pavir.6KG088000, Pavir.9NG151000, Pavir.3KG340500, Pavir.5KG129800, Pavir.7NG211500, Pavir.J741200, Pavir.J533400, Pavir.1KG426400, Pavir.3KG366900, Pavir.6NG014000, Pavir.9KG204700, Pavir.8NG331100, Pavir.1KG475500, Pavir.5NG048500, Pavir.4KG273400, Pavir.6KG078100, Pavir.9KG011700, Pavir.2NG504000,
Pavir.1NG505600, Pavir.3NG318800, Pavir.9NG312500, Pavir.5KG167700, Pavir.2KG538800, Pavir.2KG359600, Pavir.9KG614600, Pavir.3KG072500, Pavir.1KG497400, Pavir.9NG028300, Pavir.2NG525900, Pavir.4NG277600, Pavir.8KG147100, Pavir.9KG201400, Pavir.2NG046100, Pavir.1NG034600, Pavir.2NG217800, Pavir.1NG103100, Pavir.5KG168300, Pavir.9KG579700, Pavir.9NG533800, Pavir.9NG100100, Pavir.2NG594000, Pavir.2NG571400, Pavir.5KG162900,
Pavir.2KG441900, Pavir.1KG308500, Pavir.1NG382400, Pavir.7KG361000, Pavir.1KG214900, Pavir.9KG053200, Pavir.3NG284100, Pavir.9NG377100, Pavir.2NG070600, Pavir.6KG101000, Pavir.1KG077800, Pavir.3KG528300, Pavir.1KG363100, Pavir.2NG399600, Pavir.4KG360700, Pavir.8NG245900, Pavir.4NG129100, Pavir.8KG363500, Pavir.J415600, Pavir.2KG127800, Pavir.3NG228300, Pavir.1NG371600, Pavir.8KG394600, Pavir.5NG368400, Pavir.7NG240000,
Pavir.5NG176400, Pavir.9KG273400, Pavir.5NG278500, Pavir.2KG397900, Pavir.8KG235900, Pavir.J078900, Pavir.J152900, Pavir.2KG142100, Pavir.9NG393000, Pavir.7KG210800, Pavir.8KG079500, Pavir.3KG417900, Pavir.J151100, Pavir.4NG114300, Pavir.J024500, Pavir.4KG067600, Pavir.8KG168500, Pavir.2KG373800, Pavir.J759100, Pavir.3KG503300, Pavir.2NG294200, Pavir.9NG233200, Pavir.1KG008700, Pavir.J110500, Pavir.3KG008200,
Pavir.1KG193100, Pavir.9NG615700, Pavir.3NG259700, Pavir.7NG234300, Pavir.6NG041700, Pavir.4NG117400, Pavir.6KG255000, Pavir.1NG443500, Pavir.5NG494700, Pavir.4NG027700, Pavir.9NG283800, Pavir.1KG140300, Pavir.5NG622200, Pavir.8KG315200, Pavir.1NG065900, Pavir.2KG337000, Pavir.6KG169100, Pavir.5KG499500, Pavir.9NG610100, Pavir.7NG376300, Pavir.J046700, Pavir.7NG159600, Pavir.J538000, Pavir.8NG253000, Pavir.1KG280500,
Pavir.J175600, Pavir.8KG020700, Pavir.1KG488500, Pavir.4KG013000, Pavir.4NG162700, Pavir.J368700, Pavir.5KG780900, Pavir.8NG245500, Pavir.2NG405600, Pavir.7KG285400, Pavir.J262400, Pavir.5KG520200, Pavir.7NG071900, Pavir.7KG256600, Pavir.9NG045100, Pavir.3KG449400, Pavir.3KG554900, Pavir.9NG148300, Pavir.2KG040200, Pavir.1KG032200, Pavir.4KG357700, Pavir.7NG039900, Pavir.9NG469700, Pavir.7NG053100, Pavir.6KG274300,
Pavir.J050400, Pavir.8KG096500, Pavir.J638000, Pavir.2NG437300, Pavir.9KG246800, Pavir.3KG070500, Pavir.3NG116300, Pavir.6NG164200, Pavir.2NG357000, Pavir.5KG608400, Pavir.6NG121700, Pavir.J325800, Pavir.9KG435100, Pavir.2NG465800, Pavir.3NG246300, Pavir.8NG179000, Pavir.7KG172500, Pavir.8KG397000, Pavir.1KG379300, Pavir.9KG508900, Pavir.8NG336700, Pavir.9NG350400, Pavir.6KG063900, Pavir.2KG133400, Pavir.1KG043700,
Pavir.5NG049300, Pavir.5NG396500, Pavir.6KG380400, Pavir.2KG339000, Pavir.9NG641500, Pavir.1NG534100, Pavir.3KG500600, Pavir.2NG054800, Pavir.4KG342200, Pavir.7KG146900, Pavir.6KG159500, Pavir.5KG186600, Pavir.2NG516800, Pavir.8KG118300, Pavir.6KG241000, Pavir.J510300, Pavir.9KG589900, Pavir.4NG247300, Pavir.2NG616000, Pavir.J450700, Pavir.5KG134800, Pavir.9KG539900, Pavir.5KG062200, Pavir.2NG627000, Pavir.1NG157700,
Pavir.2NG239200, Pavir.6KG399700, Pavir.5KG347200, Pavir.5KG368600, Pavir.7NG433100, Pavir.2KG131300, Pavir.2KG511600, Pavir.5KG556300, Pavir.3KG388800, Pavir.2NG492900, Pavir.9NG263200, Pavir.2NG079400, Pavir.2KG260900, Pavir.8NG167400, Pavir.5NG403800, Pavir.7NG419100, Pavir.9KG000600, Pavir.J120700, Pavir.4KG137300, Pavir.1KG423100, Pavir.7KG431500, Pavir.9NG335700, Pavir.3KG385100, Pavir.5KG755600, Pavir.J014000,
Pavir.6KG064600, Pavir.1NG029800, Pavir.2KG246100, Pavir.9NG578100, Pavir.J458900, Pavir.8KG146000, Pavir.J689800, Pavir.J228200, Pavir.6KG344800, Pavir.3NG017500, Pavir.9NG557900, Pavir.3KG233100, Pavir.2NG044500, Pavir.8NG339600, Pavir.9NG776300, Pavir.7NG248300, Pavir.4KG282400, Pavir.2NG090600, Pavir.3KG377300, Pavir.2NG173100, Pavir.8KG124400, Pavir.2KG271000, Pavir.J488800, Pavir.2KG010900, Pavir.5KG209600,
Pavir.9NG031000, Pavir.3KG537500, Pavir.J485900, Pavir.5NG541000, Pavir.3KG248700, Pavir.J719900, Pavir.7NG431100, Pavir.9KG513400, Pavir.9NG274400, Pavir.J619200, Pavir.3KG016600, Pavir.6NG206900, Pavir.1KG499800, Pavir.4NG099200, Pavir.3NG293200, Pavir.2KG139300, Pavir.J307400, Pavir.3NG046700, Pavir.2KG413400, Pavir.1NG481700, Pavir.6KG287800, Pavir.1KG282300, Pavir.2KG571100, Pavir.6KG193400, Pavir.1KG552400,
Pavir.6KG407100, Pavir.5NG590300, Pavir.5KG411100, Pavir.4KG344200, Pavir.9KG440800, Pavir.9NG041700, Pavir.2NG195600, Pavir.8NG283900, Pavir.J726200, Pavir.2KG045800, Pavir.1KG492000, Pavir.3KG120300, Pavir.1KG244900, Pavir.2NG264600, Pavir.9NG277200, Pavir.2KG473700, Pavir.1NG346400, Pavir.1KG115900, Pavir.3NG056000, Pavir.3NG146100, Pavir.5KG157200, Pavir.2NG340000, Pavir.5KG331700, Pavir.5NG357900, Pavir.9KG038400,
Pavir.9KG392500, Pavir.J042700, Pavir.5KG530100, Pavir.3NG270800, Pavir.J189700, Pavir.7KG286200, Pavir.1NG265100, Pavir.J655900, Pavir.3KG230200, Pavir.1KG407000, Pavir.5NG043900, Pavir.4NG196600, Pavir.5KG197900, Pavir.1KG445000, Pavir.J417000, Pavir.2KG454100, Pavir.1NG342800, Pavir.9KG440400, Pavir.1KG395700, Pavir.2NG455600, Pavir.5KG542700, Pavir.2KG062400, Pavir.8NG092700, Pavir.9NG580800, Pavir.5KG025700,
Pavir.5KG681400, Pavir.5KG233400, Pavir.J779300, Pavir.7NG401400, Pavir.3NG015100, Pavir.J128900, Pavir.3KG384300, Pavir.9KG236000, Pavir.2KG580200, Pavir.5NG206000, Pavir.8KG210900, Pavir.9NG827700, Pavir.9NG170900, Pavir.5NG084200, Pavir.1KG557500, Pavir.7NG093700, Pavir.2KG272300, Pavir.2NG580700, Pavir.6NG216600, Pavir.1NG112500, Pavir.5KG281500, Pavir.1NG046300, Pavir.5NG444300, Pavir.9KG088900, Pavir.2NG239900,
Pavir.5KG510700, Pavir.J555000, Pavir.3NG176100, Pavir.2NG502000, Pavir.9NG824200, Pavir.9KG348900, Pavir.1KG089700, Pavir.5KG781800, Pavir.2NG520900, Pavir.5NG429800, Pavir.4NG246600, Pavir.2KG280300, Pavir.4NG315200, Pavir.9NG175400, Pavir.7KG386500, Pavir.8KG127200, Pavir.9KG402800, Pavir.5KG557600, Pavir.9KG082900, Pavir.5NG587600, Pavir.9KG633600, Pavir.5KG565700, Pavir.5KG125200, Pavir.2NG232900, Pavir.1KG394000,
Pavir.4KG273100, Pavir.9KG172200, Pavir.5NG361700, Pavir.6KG344000, Pavir.3NG054800, Pavir.9NG631300, Pavir.4KG072100, Pavir.J510400, Pavir.4NG038800, Pavir.5KG532200, Pavir.2KG557600, Pavir.8KG165000, Pavir.5KG595400, Pavir.3KG480400, Pavir.2NG623700, Pavir.7KG353200, Pavir.9NG074300, Pavir.1NG413100, Pavir.2NG389500, Pavir.J567300, Pavir.2KG215100, Pavir.2NG630700, Pavir.1KG227100, Pavir.J364200, Pavir.J335100,
Pavir.3KG258700, Pavir.4KG404500, Pavir.9NG335900, Pavir.4NG072700, Pavir.4NG159800, Pavir.2NG579100, Pavir.1NG439800, Pavir.5KG300300, Pavir.9KG073700, Pavir.2KG563100, Pavir.3NG159600, Pavir.7KG116300, Pavir.5KG139000, Pavir.9KG450500, Pavir.2NG379400, Pavir.1KG176500, Pavir.3KG213800, Pavir.7NG113500, Pavir.3KG408600, Pavir.5KG608800, Pavir.J690500, Pavir.3NG201200, Pavir.6KG075300, Pavir.9NG445700, Pavir.1NG051800,
Pavir.5KG497500, Pavir.9NG821700, Pavir.J361900, Pavir.1NG486700, Pavir.8NG143900, Pavir.7KG363600, Pavir.J569500, Pavir.5NG273900, Pavir.1KG013500, Pavir.3NG288700, Pavir.3KG376000, Pavir.6KG007800, Pavir.1NG294700, Pavir.8KG269900, Pavir.2KG412000, Pavir.3KG110300, Pavir.7NG364000, Pavir.7NG398300, Pavir.3KG548600, Pavir.5KG620900, Pavir.8KG174800, Pavir.4KG192500, Pavir.1KG288400, Pavir.9KG171100, Pavir.2NG152800,
Pavir.J740500, Pavir.8KG174900, Pavir.9KG402600, Pavir.7KG117700, Pavir.2KG072400, Pavir.J346500, Pavir.9KG607000, Pavir.2NG434600, Pavir.5KG335600, Pavir.3KG499000, Pavir.9KG225300, Pavir.7NG141100, Pavir.5NG247000, Pavir.2NG413100, Pavir.5KG160300, Pavir.3KG080300, Pavir.4KG208300, Pavir.9NG637800, Pavir.5KG206500, Pavir.2KG483800, Pavir.9KG517500, Pavir.2KG478600, Pavir.3NG044100, Pavir.8KG012600, Pavir.7NG218100,
Pavir.8KG203200, Pavir.9NG630700, Pavir.8KG396300, Pavir.5KG343800, Pavir.4KG232100, Pavir.6KG229300, Pavir.7NG330300, Pavir.3KG119800, Pavir.2KG074800, Pavir.6KG270700, Pavir.1NG343300, Pavir.5KG630200, Pavir.9KG621000, Pavir.1NG267900, Pavir.1KG038100, Pavir.5NG147500, Pavir.7KG361500, Pavir.8NG326100, Pavir.2KG536000, Pavir.2NG185500, Pavir.9NG125200, Pavir.9KG077000, Pavir.9KG312600, Pavir.J107300, Pavir.2NG195700,
Pavir.1KG143800, Pavir.5NG536400, Pavir.9NG819400, Pavir.5KG368100, Pavir.5KG585300, Pavir.4NG079700, Pavir.6KG248900, Pavir.9NG778200, Pavir.2KG091500, Pavir.6NG029500, Pavir.7NG364800, Pavir.2KG368500, Pavir.1KG056600, Pavir.7KG324800, Pavir.9NG622500, Pavir.6NG289200, Pavir.J460600, Pavir.J171900, Pavir.7KG434100, Pavir.9KG423600, Pavir.3NG207200, Pavir.6KG343500, Pavir.1KG152100, Pavir.5NG031600, Pavir.3KG292500,
Pavir.9NG363300, Pavir.9NG239200, Pavir.9NG239600, Pavir.7NG194100, Pavir.2NG520600, Pavir.6KG205200, Pavir.3KG524800, Pavir.9NG233800, Pavir.7KG332000, Pavir.1KG227600, Pavir.4KG337400, Pavir.4NG045400, Pavir.1NG348000, Pavir.4NG189400, Pavir.1KG176600, Pavir.5NG240200, Pavir.7KG425800, Pavir.5KG666200, Pavir.3KG216300, Pavir.J368600, Pavir.7KG222000, Pavir.5NG246400, Pavir.3KG219000, Pavir.4KG225800, Pavir.5NG405100,
Pavir.5NG526400, Pavir.9KG639500, Pavir.2KG507700, Pavir.7KG110400, Pavir.4KG020700, Pavir.5KG655800, Pavir.9NG151600, Pavir.7KG209500, Pavir.9NG106700, Pavir.3KG376400, Pavir.6KG287500, Pavir.1NG109600, Pavir.5KG148500, Pavir.1KG411100, Pavir.6KG086800, Pavir.9NG712300, Pavir.1NG000300, Pavir.3KG457200, Pavir.7NG251900, Pavir.6KG390400, Pavir.7KG110500, Pavir.6KG327900, Pavir.2NG419700, Pavir.J778800, Pavir.3KG479800,
Pavir.1NG515300, Pavir.6KG040200, Pavir.5KG458300, Pavir.2KG453000, Pavir.5KG315800, Pavir.5KG461300, Pavir.9KG631700, Pavir.5KG560000, Pavir.4NG120100, Pavir.3KG253000, Pavir.2NG093800, Pavir.9KG549600, Pavir.2KG098400, Pavir.5NG267800, Pavir.J754300, Pavir.8NG015100, Pavir.7KG329400, Pavir.4NG309200, Pavir.3KG312000, Pavir.8KG192600, Pavir.4NG146700, Pavir.6NG092100, Pavir.4KG277500, Pavir.J789400, Pavir.5KG086600,
Pavir.5KG735000, Pavir.7KG286500, Pavir.8NG191000, Pavir.5KG760200, Pavir.2NG421300, Pavir.3NG124500, Pavir.7KG421200, Pavir.9KG317900, Pavir.6KG152800, Pavir.5KG294100, Pavir.6KG384200, Pavir.8KG195700, Pavir.8NG004200, Pavir.8NG330300, Pavir.6NG365300, Pavir.4KG094700, Pavir.2NG026900, Pavir.1KG152800, Pavir.7KG118800, Pavir.8NG036400, Pavir.2NG608700, Pavir.9NG122100, Pavir.J773500, Pavir.9KG025500, Pavir.4NG128600,
Pavir.3NG121200, Pavir.5KG201000, Pavir.5KG049300, Pavir.7KG181100, Pavir.1NG394700, Pavir.1KG365800, Pavir.8NG250200, Pavir.9NG496800, Pavir.9NG016500, Pavir.8NG023500, Pavir.5KG231200, Pavir.6KG194300, Pavir.9KG628500, Pavir.8KG280200, Pavir.J023300, Pavir.1KG389300, Pavir.2NG391800, Pavir.9KG112400, Pavir.5KG590500, Pavir.7KG202300, Pavir.2NG047100, Pavir.9NG120100, Pavir.5NG044100, Pavir.4KG238000, Pavir.5NG389600,
Pavir.6NG263700, Pavir.1NG035900, Pavir.4NG192100, Pavir.6KG039500, Pavir.8KG052200, Pavir.8NG132100, Pavir.2NG125000, Pavir.8NG217000, Pavir.3KG123200, Pavir.4NG020500, Pavir.7KG136300, Pavir.5KG144300, Pavir.9NG085500, Pavir.7NG091200, Pavir.J677800, Pavir.6NG106400, Pavir.3KG111100, Pavir.2NG057000, Pavir.J358800, Pavir.2NG482900, Pavir.9NG580900, Pavir.4NG074100, Pavir.J677600, Pavir.7NG328200, Pavir.2NG055000,
Pavir.5KG502400, Pavir.5NG111000, Pavir.5KG535300, Pavir.6NG243800, Pavir.6KG068200, Pavir.9NG185300, Pavir.9NG056600, Pavir.1NG503700, Pavir.9KG393500, Pavir.4NG255500, Pavir.5NG332200, Pavir.3KG189300, Pavir.4KG402800, Pavir.9NG030700, Pavir.9KG026900, Pavir.7NG281700, Pavir.9NG204400, Pavir.9NG462500, Pavir.2NG627900, Pavir.9KG043000, Pavir.3KG217600, Pavir.2KG486400, Pavir.8NG256000, Pavir.2NG319100, Pavir.1KG221500,
Pavir.5NG606500, Pavir.8KG259900, Pavir.8NG240300, Pavir.1NG285500, Pavir.1KG253000, Pavir.3KG490700, Pavir.J266300, Pavir.7NG249500, Pavir.1NG368100, Pavir.J677000, Pavir.8KG306300, Pavir.6KG099300, Pavir.7NG078200, Pavir.9KG292400, Pavir.5NG213900, Pavir.9KG087100, Pavir.5KG034100, Pavir.6KG375200, Pavir.J249100, Pavir.9NG465300, Pavir.3KG396900, Pavir.5NG484800, Pavir.2KG487600, Pavir.5KG614900, Pavir.8KG140300,
Pavir.6KG050000, Pavir.9KG632300, Pavir.3KG030800, Pavir.8NG276000, Pavir.2KG300600, Pavir.9KG382300, Pavir.7KG379800, Pavir.5KG214700, Pavir.8NG318000, Pavir.9KG119200, Pavir.9KG469900, Pavir.8NG011500, Pavir.6NG021600, Pavir.9KG457800, Pavir.7KG092400, Pavir.4NG067300, Pavir.8KG306600, Pavir.1NG327500, Pavir.J674100, Pavir.8KG245600, Pavir.3KG274700, Pavir.3NG303200, Pavir.5NG136800, Pavir.3NG116900, Pavir.J434300,
Pavir.2KG317000, Pavir.7NG215200, Pavir.5NG273400, Pavir.9KG568400, Pavir.3NG077000, Pavir.8NG221900, Pavir.3KG278400, Pavir.5NG399700, Pavir.1KG548700, Pavir.9KG336300, Pavir.5KG569300, Pavir.6KG198300, Pavir.7NG201100, Pavir.7KG017200, Pavir.7KG278500, Pavir.2KG587600, Pavir.1NG156500, Pavir.2KG243200, Pavir.5KG579100, Pavir.2KG118300, Pavir.J726400, Pavir.J104700, Pavir.5NG118400, Pavir.8NG298300, Pavir.4KG175700,
Pavir.4KG408400, Pavir.J500200, Pavir.3NG268200, Pavir.3NG235800, Pavir.5KG673400, Pavir.9KG400900, Pavir.5KG234500, Pavir.6KG233800, Pavir.7KG380200, Pavir.4NG119900, Pavir.J237700, Pavir.9KG295000, Pavir.1NG212900, Pavir.4KG173400, Pavir.4NG016200, Pavir.1KG430500, Pavir.5NG384100, Pavir.J080800, Pavir.1NG220800, Pavir.5KG485200, Pavir.9KG643100, Pavir.3NG083000, Pavir.2KG133700, Pavir.2KG579900, Pavir.3KG429000,
Pavir.6NG360100, Pavir.6NG258900, Pavir.3NG064800, Pavir.1KG231200, Pavir.4NG312500, Pavir.3KG404000, Pavir.6NG063000, Pavir.6NG359500, Pavir.1NG258600, Pavir.3KG546200, Pavir.J266400, Pavir.5NG324000, Pavir.7NG153600, Pavir.3KG378800, Pavir.8NG041000, Pavir.8NG001400, Pavir.2KG012900, Pavir.9NG853200, Pavir.2NG393800, Pavir.5NG410000, Pavir.9KG132900, Pavir.2KG539800, Pavir.7NG085700, Pavir.7NG283300, Pavir.J094400,
Pavir.2KG216000, Pavir.5NG132300, Pavir.9NG103300, Pavir.9NG152500, Pavir.5NG146100, Pavir.2NG203500, Pavir.2NG608900, Pavir.9NG396600, Pavir.J443600, Pavir.1NG144000, Pavir.7NG267200, Pavir.9KG576900, Pavir.9KG200000, Pavir.4NG152600, Pavir.2NG292100, Pavir.5KG403500, Pavir.4KG047000, Pavir.1KG135100, Pavir.6NG360600, Pavir.3KG170700, Pavir.9NG415800, Pavir.1KG098300, Pavir.1KG266100, Pavir.1NG002400, Pavir.J494200,
Pavir.2KG352400, Pavir.2KG018100, Pavir.9NG764200, Pavir.3KG209600, Pavir.3NG063500, Pavir.6KG353100, Pavir.3KG053200, Pavir.7NG121000, Pavir.1KG479700, Pavir.7KG027900, Pavir.7KG172100, Pavir.9KG466400, Pavir.1NG547600, Pavir.2KG038000, Pavir.7NG433500, Pavir.5NG113700, Pavir.9NG321400, Pavir.3NG266600, Pavir.9NG161600, Pavir.2KG327300, Pavir.6NG344100, Pavir.J321400, Pavir.4KG326700, Pavir.9KG094700, Pavir.5KG389700,
Pavir.2NG411600, Pavir.4KG232800, Pavir.9KG484300, Pavir.6KG118100, Pavir.6NG286400, Pavir.9NG734400, Pavir.3KG050600, Pavir.J105900, Pavir.9KG165200, Pavir.9KG432400, Pavir.7KG039000, Pavir.7KG416000, Pavir.1KG340900, Pavir.6KG287400, Pavir.5KG745800, Pavir.7KG241900, Pavir.4NG262000, Pavir.9NG134800, Pavir.5KG213400, Pavir.9KG343000, Pavir.1NG010400, Pavir.9KG038700, Pavir.6NG353700, Pavir.9NG481600, Pavir.1KG057700,
Pavir.5NG074700, Pavir.2NG482100, Pavir.7NG163300, Pavir.1KG025000, Pavir.3KG183100, Pavir.9NG011900, Pavir.7NG184100, Pavir.2KG349500, Pavir.2NG133300, Pavir.5KG270400, Pavir.2KG293600, Pavir.5NG206100, Pavir.6NG059300, Pavir.9NG532800, Pavir.3NG203800, Pavir.9KG564800, Pavir.5KG753700, Pavir.6NG070600, Pavir.1NG004100, Pavir.2KG593000, Pavir.1KG319600, Pavir.7KG377600, Pavir.3KG271100, Pavir.2KG209200, Pavir.4NG005100

Regulon: Pavir.9NG288100 targets
